Pathway: Amino sugar and nucleotide sugar metabolism - Candidatus Johnevansia muelleri
KEGG pathway eme00520
Organism: Candidatus Johnevansia muelleri (Prokaryotes > Bacteria > other Gammaproteobacteria > Johnevansia)
Projected from a reference pathway through KEGG orthologs, so not all of it need apply to this organism.
Class: Metabolism > Glycan biosynthesis and metabolism

Reactions:
  alpha-D-Glucose => alpha-D-Glucose 6-phosphate. ATP + alpha-D-Glucose <=> ADP + alpha-D-Glucose 6-phosphate (R01786, EC 2.7.1.2). Catalysed by glucokinase: glk (CEM_168).
  alpha-D-Glucose 6-phosphate <=> beta-D-Fructose 6-phosphate (R02740, EC 5.3.1.9). Catalysed by glucose-6-phosphate isomerase: pgi (CEM_033).
  alpha-D-Glucose 6-phosphate <=> D-Fructose 6-phosphate (R13199, EC 5.3.1.9). Catalysed by glucose-6-phosphate isomerase: pgi.
